Cell division > meiotic recombination > meiotic crossover > class-I/ZMM crossover pathway > regulatory protein *(HEIP1)
Solanum tuberosum, MapMan bin assignment (Mercator4 v7, UniTato)

Identifier: 12.3.5.1.8
Parent bin: Cell division > meiotic recombination > meiotic crossover > class-I/ZMM crossover pathway

Genes assigned to this bin (1):
- Soltu.DM.09G008630
